Organism: Cryobacterium frigoriphilum. Proteins placed by automatic annotation (unreviewed entries).

Member: glucuronate isomerase (EC 5.3.1.12). Genes: uxaC (E3T55_16010, A0A4R8ZV31)
  D-glucuronate = D-fructuronate [RHEA:13049]
Member: mannonate dehydratase (EC 4.2.1.8). Genes: E3T55_16145 (A0A4R8ZUS3)
  D-mannonate = 2-dehydro-3-deoxy-D-gluconate + H2O [RHEA:20097]

Pathway: pentose and glucuronate interconversion (carbohydrate metabolism) in Cryobacterium frigoriphilum.
